L-homocysteine biosynthesis in Cepphus grylle

Class: Amino-acid biosynthesis. Proteins placed by automatic annotation (unreviewed entries).

Sub-pathway: L-homocysteine from S-adenosyl-L-homocysteine
Step 1 of 1: adenosylhomocysteinase (EC 3.13.2.1). Genes: Ahcyl2 (CEPGRY_R01901, A0A7L3RAY0), Ahcyl1 (CEPGRY_R12218, A0A7L3RQ81), Ahcya (CEPGRY_R13602, A0A7L3SA22)
  S-adenosyl-L-homocysteine + H2O = L-homocysteine + adenosine [RHEA:21708]
